Organism: Rheinheimera tangshanensis. Proteins placed by automatic annotation (unreviewed entries).

Sub-pathway: GMP from guanine
Step 1 of 1: hypoxanthine phosphoribosyltransferase (EC 2.4.2.8); xanthine phosphoribosyltransferase (EC 2.4.2.22). Genes: gpt (FU839_09570, A0A5C8LYU9)
  IMP + diphosphate = hypoxanthine + 5-phospho-alpha-D-ribose 1-diphosphate [RHEA:17973]
  GMP + diphosphate = guanine + 5-phospho-alpha-D-ribose 1-diphosphate [RHEA:25424]
  XMP + diphosphate = xanthine + 5-phospho-alpha-D-ribose 1-diphosphate [RHEA:10800]

Not placed at a step:
Member: inosine kinase (EC 2.7.1.73). Genes: gsk (FU839_01355, A0A5C8M077)
  inosine + ATP = IMP + ADP + H(+) [RHEA:21140]
  guanosine + ATP = GMP + ADP + H(+) [RHEA:27710]

Pathway: GMP biosynthesis via salvage pathway (purine metabolism) in Rheinheimera tangshanensis.
